Organism: Sphingomonas mucosissima. Proteins placed by automatic annotation (unreviewed entries).

Member: UDP-N-acetylglucosamine diphosphorylase (EC 2.7.7.23); glucosamine-1-phosphate N-acetyltransferase (EC 2.3.1.157). Genes: glmU (SPMU_11320, A0A245ZSV7)
  N-acetyl-alpha-D-glucosamine 1-phosphate + UTP + H(+) = UDP-N-acetyl-alpha-D-glucosamine + diphosphate [RHEA:13509]
  alpha-D-glucosamine 1-phosphate + acetyl-CoA = N-acetyl-alpha-D-glucosamine 1-phosphate + CoA + H(+) [RHEA:13725]

Pathway: LPS lipid A biosynthesis (bacterial outer membrane biogenesis) in Sphingomonas mucosissima.
